Pyrimidine salvage in Candidatus Micrarchaeum A DKE

Genome GCF_016806735.1 (Other_Archaea); 3 of 11 orthologous groups present.

- SsnA, Cytosine deaminase (COG0402; EC 3.5.4.1): Micr_RS01705 (WP_203134935.1, 423 aa)
  cytosine + H2O + H(+) = uracil + NH4(+)
- NrdA, Ribonucleotide reductase alpha subunit (COG0209; EC 1.17.4.1): Micr_RS03135 (WP_203134228.1, 757 aa)
  a 2'-deoxyribonucleoside 5'-diphosphate + [thioredoxin]-disulfide + H2O = a ribonucleoside 5'-diphosphate + [thioredoxin]-dithiol
- Udp, Uridine phosphorylase (COG2820; EC 2.4.2.3): Micr_RS02645 (WP_203135107.1, 254 aa)
  uridine + phosphate = alpha-D-ribose 1-phosphate + uracil
Not found in this genome: Cdd (COG0295), Upp (COG0035), PyrR (COG2065), Udk (COG0572), DeoA (COG0213), NrdB (COG0208), Tdk (COG1435), URH1 (COG1957)
